EMBL GEMs Singulisphaera acidiphila DSM 18658: Reactions with no subsystem
Organism: Singulisphaera acidiphila DSM 18658
20 reactions and 11 genes.

1. Alcohol dehydrogenase (ethanol, NADP) (ALCD2yi), EC 1.1.1.71
   Acetaldehyde + H+ + NADPH -> Ethanol + NADP+  (cytosol)
   Genes: WP_015248028.1

2. Alcohol dehydrogenase (propanol) (ALCD3), EC 1.1.1.202
   NAD+ + 1-Propanol <-> H+ + NADH + Propanal  (cytosol)
   Genes: WP_015244367.1

3. Arsenate reductase (thioredoxin) (ASR2), EC 1.20.4.4
   Arsenate + Reduced thioredoxin -> Arsenite + H2O + Oxidized thioredoxin  (cytosol)

4. Oxygen Independent coproporphyrinogen-III oxidase (CPPPGOAN2_1)
   2 S-Adenosyl-L-methionine + Coproporphyrinogen III + 2 NADPH + 2 Ferredoxin (oxidized form 4:2) -> 2 CO2 + 2 5'-Deoxyadenosine + 2 H+ + 2 L-Methionine + 2 NADP+ + Protoporphyrinogen IX + 2 Ferredoxin (reduced form 4:2)  (cytosol)
   Genes: WP_015249993.1

5. Biomass reaction (Growth)
   0.000215957 10-Formyltetrahydrofolate + 0.497466 L-Alanine + 0.000215957 S-Adenosyl-L-methionine + 0.286451 L-Arginine + 0.233442 L-Asparagine + 0.233442 L-Aspartate + 52.4155 ATP + 0.00504062 Calcium + 0.00504062 Chloride + 0.000557809 CoA + 9.68419e-05 Co2+ + 0.129292 CTP + 0.000686609 Cu2+ + 0.0886878 L-Cysteine + 0.0253397 DATP + 0.0261638 DCTP + 0.0261638 DGTP + 0.0253397 DTTP + 0.000215957 FAD + 0.00650293 Fe2+ + 0.00756142 Fe3+ + 0.254849 L-Glutamine + 0.254849 L-Glutamate + 0.59329 Glycine + 0.208303 GTP + 47.0666 H2O + 0.0917461 L-Histidine + 0.281354 L-Isoleucine + 0.189029 Potassium + 0.436303 L-Leucine + 0.332324 L-Lysine + 0.148832 L-Methionine + 0.00840103 Magnesium + 0.000215957 5,10-Methylenetetrahydrofolate + 0.000669178 Mn2+ + 9.68419e-05 Menaquinol 8 + 0.00177318 NAD+ + 0.000432883 NADP+ + 0.179414 L-Phenylalanine + 0.214074 L-Proline + 0.000215957 Pyridoxal 5'-phosphate + 0.000215957 Riboflavin + 0.208977 L-Serine + 0.004201 Sulfate + 0.000215957 5,6,7,8-Tetrahydrofolate + 0.000215957 Thiamine diphosphate + 0.245675 L-Threonine + 0.0550478 L-Tryptophan + 0.133541 L-Tyrosine + 0.0968419 Undecaprenyl-diphospho-N-acetylmuramoyl-(N-acetylglucosamine)-L-ala-D-glu-meso-2,6-diaminopimeloyl-D-ala-D-ala + 0.139553 UTP + 0.409798 L-Valine + 0.000330231 Zinc -> 52.2462 ADP + 52.2462 H+ + 52.242 Phosphate + 0.749462 Diphosphate  (cytosol)

6. Cysteine transaminase irreversible (CYSTAi), EC 2.6.1.3
   L-Glutamate + Mercaptopyruvate -> 2-Oxoglutarate + L-Cysteine  (cytosol)

7. Cysteine lyase (nadph) (CYSLY3)
   L-Cysteine + H+ + NADPH -> L-Alanine + Hydrogen sulfide + NADP+  (cytosol)
   Genes: WP_015249823.1

8. O succinylhomoserine lyase  L cysteine (SHSL1_1)
   L-Cysteine + O-Succinyl-L-homoserine -> H+ + Succinate + L Cystathionine  (cytosol)

9. Cystathionine g lyase (CYSTGL_1)
   H2O + L Cystathionine -> 2-Oxobutanoate + L-Cysteine + Ammonium  (cytosol)
   Genes: WP_015250313.1

10. IMP cyclohydrolase (ICH), EC 3.5.4.10
   5-Formamido-1-(5-phospho-D-ribosyl)imidazole-4-carboxamide -> H2O + IMP  (cytosol)
   Genes: WP_015249872.1

11. Acetohydroxy acid isomeroreductase (KARA1i), EC 1.1.1.86
   (S)-2-Acetolactate + H+ + NADPH -> (R)-2,3-Dihydroxy-3-methylbutanoate + NADP+  (cytosol)
   Genes: WP_015248242.1

12. 3-ketoacyl-CoA thiolase (KAT2), EC 2.3.1.9
   3-Oxohexanoyl-CoA + CoA -> Acetyl-CoA + Butanoyl-CoA  (cytosol)
   Genes: WP_015246812.1

13. 3-ketoacyl-CoA thiolase (KAT3), EC 2.3.1.9
   3-Oxooctanoyl-CoA + CoA -> Acetyl-CoA + Hexanoyl-CoA (n-C6:0CoA)  (cytosol)
   Genes: WP_015246812.1

14. 3-ketoacyl-CoA thiolase (KAT4), EC 2.3.1.9
   3-Oxodecanoyl-CoA + CoA -> Acetyl-CoA + Octanoyl-CoA (n-C8:0CoA)  (cytosol)
   Genes: WP_015246812.1

15. 3-ketoacyl-CoA thiolase (KAT5), EC 2.3.1.9
   3-Oxododecanoyl-CoA + CoA -> Acetyl-CoA + Decanoyl-CoA (n-C10:0CoA)  (cytosol)
   Genes: WP_015246812.1

16. 3-ketoacyl-CoA thiolase (KAT6), EC 2.3.1.9
   3-Oxotetradecanoyl-CoA + CoA -> Acetyl-CoA + Dodecanoyl-CoA (n-C12:0CoA)  (cytosol)
   Genes: WP_015246812.1

17. 3-ketoacyl-CoA thiolase (KAT7), EC 2.3.1.9
   3-Oxohexadecanoyl-CoA + CoA -> Acetyl-CoA + Tetradecanoyl-CoA (n-C14:0CoA)  (cytosol)
   Genes: WP_015246812.1

18. Methylmalonate semialdehyde dehydrogenase (MMSAD1_1)
   CoA + NAD+ + 2R 2 Methyl 3 oxopropanoate -> CO2 + NADH + Propanoyl-CoA  (cytosol)
   Genes: WP_015248029.1

19. Phosphoglycerate kinase (PGK_1)
   3-Phospho-D-glyceroyl phosphate + ADP <-> 3-Phospho-D-glycerate + ATP  (cytosol)
   Genes: WP_020466081.1

20. Phosphoglycerate mutase (PGM_1), EC 5.4.2.12
   3-Phospho-D-glycerate <-> D-Glycerate 2-phosphate  (cytosol)
   Genes: WP_015245048.1